# Nucleotide excision repair - Acinetobacter zhairuonensis
KEGG pathway azu03420
Organism: Acinetobacter zhairuonensis (Prokaryotes > Bacteria > other Gammaproteobacteria > Acinetobacter)
Projected from a reference pathway through KEGG orthologs, so not all of it need apply to this organism.
Only part of this genome's gene assignments is listed here.
Class: Genetic Information Processing > Replication and repair

Nucleotide excision repair (NER) is a mechanism to recognize and repair bulky DNA damage caused by compounds, environmental carcinogens, and exposure to UV-light. In humans hereditary defects in the NER pathway are linked to at least three diseases: xeroderma pigmentosum (XP), Cockayne syndrome (CS), and trichothiodystrophy (TTD). The repair of damaged DNA involves at least 30 polypeptides within two different sub-pathways of NER known as transcription-coupled repair (TCR-NER) and global genome repair (GGR-NER). TCR refers to the expedited repair of lesions located in the actively transcribed strand of genes by RNA polymerase II (RNAP II). In GGR-NER the first step of damage recognition involves XPC-hHR23B complex together with XPE complex (in prokaryotes, uvrAB complex). The following steps of GGR-NER and TCR-NER are similar.

## Genes
  ligA (ACJQW4_01815): DNA ligase (NAD+) [K01972; EC 6.5.1.2]
  polA (ACJQW4_08235): DNA polymerase I [K02335; EC 2.7.7.7]
  uvrB (ACJQW4_10480): excinuclease ABC subunit B [K03702]
